UMP biosynthesis via salvage pathway in Novipirellula herctigrandis

Class: Pyrimidine metabolism. Proteins placed by automatic annotation (unreviewed entries).

Sub-pathway: UMP from uracil
Step 1 of 1: uracil phosphoribosyltransferase (EC 2.4.2.9). Genes: upp (CA13_53030, A0A5C5ZAJ8)
  UMP + diphosphate = 5-phospho-alpha-D-ribose 1-diphosphate + uracil [RHEA:13017]
